Proline degradation in Roseovarius mucosus SMR3

Genome GCF_002080415.1 (Alphaproteobacteria); 2 of 2 orthologous groups present.

- AdhE, Succinate-semialdehyde dehydrogenase (COG1012; EC 1.2.1.16): ROSMUCSMR3_RS06300 (WP_081506786.1, 506 aa), ROSMUCSMR3_RS08240 (WP_081507019.1, 488 aa), ROSMUCSMR3_RS08825 (WP_081507085.1, 490 aa), ROSMUCSMR3_RS10960 (WP_081507339.1, 491 aa), ROSMUCSMR3_RS11070 (WP_081508607.1, 460 aa), ROSMUCSMR3_RS11940 (WP_237183441.1, 469 aa), ROSMUCSMR3_RS13200 (WP_008279314.1, 480 aa), ROSMUCSMR3_RS16140 (WP_081507969.1, 460 aa), ROSMUCSMR3_RS17080 (WP_081508099.1, 490 aa), ROSMUCSMR3_RS17730 (WP_081508215.1, 499 aa), ROSMUCSMR3_RS18295 (WP_081508293.1, 484 aa), ROSMUCSMR3_RS18610 (WP_081508331.1, 504 aa)
- PutA, Proline dehydrogenase (COG0506; EC 1.5.5.2): ROSMUCSMR3_RS16065 (WP_081508648.1, 1143 aa)
